# Protein homeostasis > ubiquitin-proteasome system > membrane-associated protein degradation > ER-associated protein degradation (ERAD) > delivery to proteasome > ubiquitin shuttling factor (DSK2)

Organism: Coffea canephora
Source: MapMan bin assignment (PLAZA 5.0)

Genes assigned to this bin (1):
- Cc07_g11700

Identifier: 19.2.4.2.4.3
Parent bin: Protein homeostasis > ubiquitin-proteasome system > membrane-associated protein degradation > ER-associated protein degradation (ERAD) > delivery to proteasome
